Cholesterol metabolism in Helobdella robusta

Class: Steroid metabolism. Proteins placed by automatic annotation (unreviewed entries).

Member: adrenodoxin-NADP(+) reductase (EC 1.18.1.6). Genes: 20197512 (T1ELR2)
  2 reduced [adrenodoxin] + NADP(+) + H(+) = 2 oxidized [adrenodoxin] + NADPH [RHEA:42312]
